# Multi-process regulation > calcium-dependent signalling > SnRK2-interacting calcium sensor activities > SRC2-clade calcium sensor

Organism: Digitaria exilis
Source: MapMan bin assignment (PLAZA 5.0)

Genes assigned to this bin (4):
- Dexi2A01G0021250
- Dexi2B01G0019870
- Dexi6A01G0017550
- Dexi9A01G0032740

Identifier: 27.7.3.4
Parent bin: Multi-process regulation > calcium-dependent signalling > SnRK2-interacting calcium sensor activities
